Arginine biosynthesis - Pandoraea pulmonicola
KEGG pathway ppul00220
Organism: Pandoraea pulmonicola (Prokaryotes > Bacteria > Betaproteobacteria > Pandoraea)
Derived from the reference map by orthology, which does not show that the pathway is active here.
Class: Metabolism > Amino acid metabolism

Ornithine biosynthesis, glutamate => ornithine (module M00028, complete in this genome):
Step 1: L-Glutamate => N-Acetyl-L-glutamate. Acetyl-CoA + L-Glutamate <=> CoA + N-Acetyl-L-glutamate (R00259, EC 2.3.1.1). Catalysed by glutamate N-acetyltransferase / amino-acid N-acetyltransferase: RO07_05560; amino-acid N-acetyltransferase: RO07_19300.
Step 2: N-Acetyl-L-glutamate => N-Acetyl-L-glutamate 5-phosphate. ATP + N-Acetyl-L-glutamate <=> ADP + N-Acetyl-L-glutamate 5-phosphate (R02649, EC 2.7.2.8). Catalysed by acetylglutamate kinase: RO07_09540.
Step 3: N-Acetyl-L-glutamate 5-phosphate => N-Acetyl-L-glutamate 5-semialdehyde. N-Acetyl-L-glutamate 5-semialdehyde + Orthophosphate + NADP+ <=> N-Acetyl-L-glutamate 5-phosphate + NADPH + H+ (R03443, EC 1.2.1.38). Catalysed by N-acetyl-gamma-glutamyl-phosphate reductase: RO07_12730, RO07_16045.
Step 4: N-Acetyl-L-glutamate 5-semialdehyde => N-Acetylornithine. N-Acetylornithine + 2-Oxoglutarate <=> N-Acetyl-L-glutamate 5-semialdehyde + L-Glutamate (R02283, EC 2.6.1.11). Catalysed by acetylornithine/N-succinyldiaminopimelate aminotransferase: RO07_03015.
Step 5: N-Acetylornithine => L-Ornithine. N-Acetylornithine + H2O <=> Acetate + L-Ornithine (R00669, EC 3.5.1.16). Catalysed by acetylornithine deacetylase: RO07_00255, RO07_22865, RO07_23940. Alternatively: N-Acetylornithine + L-Glutamate <=> L-Ornithine + N-Acetyl-L-glutamate (R02282, EC 2.3.1.35). Catalysed by glutamate N-acetyltransferase / amino-acid N-acetyltransferase: RO07_05560.

Arginine biosynthesis, ornithine => arginine (module M00844, complete in this genome):
Step 1: Carbamoyl phosphate + L-Ornithine => L-Citrulline. Carbamoyl phosphate + L-Ornithine <=> Orthophosphate + L-Citrulline (R01398, EC 2.1.3.3). Catalysed by ornithine carbamoyltransferase: RO07_03320.
Step 2: L-Citrulline + L-Aspartate => N-(L-Arginino)succinate. ATP + L-Citrulline + L-Aspartate <=> AMP + Diphosphate + N-(L-Arginino)succinate (R01954, EC 6.3.4.5). Catalysed by argininosuccinate synthase: RO07_10155.
Step 3: N-(L-Arginino)succinate => L-Arginine + Fumarate. N-(L-Arginino)succinate <=> Fumarate + L-Arginine (R01086, EC 4.3.2.1). Catalysed by argininosuccinate lyase: RO07_12435, RO07_15360.

Arginine biosynthesis, glutamate => acetylcitrulline => arginine (module M00845, partly present):
Step 1: L-Glutamate => N-Acetyl-L-glutamate. Reaction R00259 (RO07_05560, RO07_19300), as in step 1 of module M00028.
Step 2: N-Acetyl-L-glutamate => N-Acetyl-L-glutamate 5-phosphate. Reaction R02649 (RO07_09540), as in step 2 of module M00028.
Step 3: N-Acetyl-L-glutamate 5-phosphate => N-Acetyl-L-glutamate 5-semialdehyde. Reaction R03443 (RO07_12730, RO07_16045), as in step 3 of module M00028.
Step 4: N-Acetyl-L-glutamate 5-semialdehyde => N-Acetylornithine. Reaction R02283 (RO07_03015), as in step 4 of module M00028.
Step 5: N-Acetylornithine + Carbamoyl phosphate => N-Acetyl-L-citrulline. Carbamoyl phosphate + N-Acetylornithine <=> Orthophosphate + N-Acetyl-L-citrulline (R07245, EC 2.1.3.9). Catalysed by N-acetylornithine carbamoyltransferase: RO07_10980.
Step 6: N-Acetyl-L-citrulline => L-Citrulline. N-Acetyl-L-citrulline + H2O <=> Acetate + L-Citrulline (R09107, EC 3.5.1.16). Catalysed by acetylornithine deacetylase: RO07_00255, RO07_22865, RO07_23940.
Step 7: L-Citrulline + L-Aspartate => N-(L-Arginino)succinate. Reaction R01954 (RO07_10155), as in step 2 of module M00844.
Step 8: N-(L-Arginino)succinate => L-Arginine + Fumarate. Reaction R01086 (RO07_12435, RO07_15360), as in step 3 of module M00844.

Ornithine-ammonia cycle (module M00978, partly present):
Step 1: Ammonia => L-Glutamine. ATP + L-Glutamate + Ammonia <=> ADP + Orthophosphate + L-Glutamine (R00253, EC 6.3.1.2). Catalysed by glutamine synthetase: RO07_09355, RO07_19110.
Step 2: L-Glutamine => Carbamoyl phosphate. 2 ATP + L-Glutamine + HCO3- + H2O <=> 2 ADP + Orthophosphate + L-Glutamate + Carbamoyl phosphate (R00575, EC 6.3.5.5). Catalysed by carbamoyl-phosphate synthase large subunit: RO07_00150; carbamoyl-phosphate synthase small subunit: RO07_00160.
Step 3: Carbamoyl phosphate => L-Citrulline. Reaction R01398 (RO07_03320), as in step 1 of module M00844.
Step 4: L-Citrulline => N-(L-Arginino)succinate. Reaction R01954 (RO07_10155), as in step 2 of module M00844.
Step 5: N-(L-Arginino)succinate => L-Arginine. Reaction R01086 (RO07_12435, RO07_15360), as in step 3 of module M00844.
Step 6: L-Arginine => CO2 + Ammonia. Reaction R13308. No gene is listed for this step.

Further reactions:
* L-Glutamate <=> Ammonia. L-Glutamate + NAD+ + H2O <=> 2-Oxoglutarate + Ammonia + NADH + H+ (R00243, EC 1.4.1.2, 1.4.1.3). Catalysed by glutamate dehydrogenase (NAD(P)+): RO07_12675; glutamate dehydrogenase: RO07_00400.
* L-Glutamate <=> Ammonia. L-Glutamate + NADP+ + H2O <=> 2-Oxoglutarate + Ammonia + NADPH + H+ (R00248, EC 1.4.1.3, 1.4.1.4). Catalysed by glutamate dehydrogenase (NAD(P)+): RO07_12675; glutamate dehydrogenase (NADP+): RO07_08640.
* L-Glutamine => Ammonia. L-Glutamine + H2O <=> L-Glutamate + Ammonia (R00256, EC 6.3.5.5). Catalysed by carbamoyl-phosphate synthase large subunit: RO07_00150; carbamoyl-phosphate synthase small subunit: RO07_00160.
* Urea => Ammonia + HCO3-. Urea + 2 H2O <=> HCO3- + 2 Ammonia (R13420, EC 3.5.1.5). Catalysed by urease subunit alpha: RO07_09775; urease subunit beta: RO07_09780; urease subunit gamma: RO07_09790.
* 2-Oxoglutarate => L-Glutamate. L-Alanine + 2-Oxoglutarate <=> Pyruvate + L-Glutamate (R00258, EC 2.6.1.2). Catalysed by alanine-synthesizing transaminase: RO07_19580.
* 2-Oxoglutarate => L-Glutamate. L-Aspartate + 2-Oxoglutarate <=> Oxaloacetate + L-Glutamate (R00355, EC 2.6.1.1). Catalysed by aspartate aminotransferase: RO07_15750.

Compounds on the reference map, across all species:
CO2; Ammonia; L-Glutamate; 2-Oxoglutarate; L-Aspartate; L-Arginine; L-Glutamine; L-Ornithine; Urea; Fumarate; Carbamoyl phosphate; HCO3-; L-Citrulline; N-Acetylornithine; N-Acetyl-L-glutamate; Urea-1-carboxylate; N-Acetyl-L-glutamate 5-semialdehyde; N-(L-Arginino)succinate; N-Acetyl-L-glutamate 5-phosphate; N-Acetyl-L-citrulline; LysW-L-glutamate; LysW-L-glutamyl 5-phosphate; LysW-L-glutamate 5-semialdehyde; LysW-L-ornithine

Modules complete in this genome:
* Ornithine biosynthesis, glutamate => ornithine (M00028)
* Arginine biosynthesis, ornithine => arginine (M00844)

Related pathways:
* Citrate cycle (TCA cycle); Pyrimidine metabolism; Alanine, aspartate and glutamate metabolism; Arginine and proline metabolism; D-Amino acid metabolism; Nitrogen metabolism
